Pathway: Alanine, aspartate and glutamate metabolism - Caldicellulosiruptor owensensis
KEGG pathway cow00250
Organism: Caldicellulosiruptor owensensis (Prokaryotes > Bacteria > other Bacillota > Caldicellulosiruptor)
Projected from a reference pathway through KEGG orthologs, so not all of it need apply to this organism.
Class: Metabolism > Amino acid metabolism

Reactions
L-Glutamate <=> Ammonia + 2-Oxoglutarate. L-Glutamate + NADP+ + H2O <=> 2-Oxoglutarate + Ammonia + NADPH + H+ (R00248, EC 1.4.1.13). Catalysed by glutamate synthase (NADPH) small chain: Calow_0520.
L-Glutamine + 2-Oxoglutarate => L-Glutamate. 2 L-Glutamate + NADP+ <=> L-Glutamine + 2-Oxoglutarate + NADPH + H+ (R00114, EC 1.4.1.13). Catalysed by glutamate synthase (NADPH) small chain: Calow_0520.
L-Glutamate => L-Glutamine. ATP + L-Glutamate + Ammonia <=> ADP + Orthophosphate + L-Glutamine (R00253, EC 6.3.1.2). Catalysed by glutamine synthetase: Calow_0519.
L-Glutamine => Ammonia + L-Glutamate. L-Glutamine + H2O <=> L-Glutamate + Ammonia (R00256, EC 3.5.1.2, 6.3.5.5). Catalysed by carbamoyl-phosphate synthase large subunit: Calow_1166, Calow_1319; carbamoyl-phosphate synthase small subunit: Calow_1318; phosphoribosylformylglycinamidine synthase subunit PurQ / glutaminase: Calow_1229.
L-Glutamine => Carbamoyl phosphate. 2 ATP + L-Glutamine + HCO3- + H2O <=> 2 ADP + Orthophosphate + L-Glutamate + Carbamoyl phosphate (R00575, EC 6.3.5.5). Catalysed by carbamoyl-phosphate synthase large subunit: Calow_1166, Calow_1319; carbamoyl-phosphate synthase small subunit: Calow_1318.
L-Glutamine => D-Glucosamine 6-phosphate. L-Glutamine + D-Fructose 6-phosphate <=> L-Glutamate + D-Glucosamine 6-phosphate (R00768, EC 2.6.1.16). Catalysed by glutamine---fructose-6-phosphate transaminase (isomerizing): Calow_2052.
L-Glutamine => 5-Phosphoribosylamine. 5-Phosphoribosylamine + Diphosphate + L-Glutamate <=> L-Glutamine + 5-Phospho-alpha-D-ribose 1-diphosphate + H2O (R01072, EC 2.4.2.14). Catalysed by amidophosphoribosyltransferase: Calow_1227.
L-Aspartate <=> Oxaloacetate. L-Aspartate + 2-Oxoglutarate <=> Oxaloacetate + L-Glutamate (R00355, EC 2.6.1.1). Catalysed by aspartate aminotransferase: Calow_0943.
L-Aspartate => Oxaloacetate. L-Aspartate + H2O + Oxygen <=> Oxaloacetate + Ammonia + Hydrogen peroxide (R00357, EC 1.4.3.16). Catalysed by L-aspartate oxidase: Calow_1004.
L-Aspartate => Fumarate. L-Aspartate <=> Fumarate + Ammonia (R00490, EC 4.3.1.1). Catalysed by aspartate ammonia-lyase: Calow_0338.
L-Aspartate <=> L-Asparagine. ATP + L-Aspartate + L-Glutamine + H2O <=> AMP + Diphosphate + L-Asparagine + L-Glutamate (R00578, EC 6.3.5.4). Catalysed by asparagine synthase (glutamine-hydrolysing): Calow_1317.
L-Aspartate => N6-(1,2-Dicarboxyethyl)-AMP. GTP + IMP + L-Aspartate <=> GDP + Orthophosphate + N6-(1,2-Dicarboxyethyl)-AMP (R01135, EC 6.3.4.4). Catalysed by adenylosuccinate synthase: Calow_0018.
N6-(1,2-Dicarboxyethyl)-AMP => Fumarate. N6-(1,2-Dicarboxyethyl)-AMP <=> Fumarate + AMP (R01083, EC 4.3.2.2). Catalysed by adenylosuccinate lyase: Calow_0944.
L-Aspartate => N-Carbamoyl-L-aspartate. Carbamoyl phosphate + L-Aspartate <=> Orthophosphate + N-Carbamoyl-L-aspartate (R01397, EC 2.1.3.2). Catalysed by aspartate carbamoyltransferase catalytic subunit: Calow_1163.
L-Aspartate => N-(L-Arginino)succinate. ATP + L-Citrulline + L-Aspartate <=> AMP + Diphosphate + N-(L-Arginino)succinate (R01954, EC 6.3.4.5). Catalysed by argininosuccinate synthase: Calow_1040.
N-(L-Arginino)succinate => Fumarate. N-(L-Arginino)succinate <=> Fumarate + L-Arginine (R01086, EC 4.3.2.1). Catalysed by argininosuccinate lyase: Calow_1039.
